FAD biosynthesis in Stieleria marina

Class: Cofactor biosynthesis. Proteins placed by automatic annotation (unreviewed entries).

Sub-pathway: FAD from FMN
Step 1 of 1: FAD synthase (EC 2.7.7.2); riboflavin kinase (EC 2.7.1.26). Genes: ribF (K239x_08220, A0A517NP31)
  FMN + ATP + H(+) = FAD + diphosphate [RHEA:17237]
  riboflavin + ATP = FMN + ADP + H(+) [RHEA:14357]
